Organism: Sulfuriroseicoccus oceanibius T37, genome GCF_010681825.2 (Verrucomicrobiota); 7 of 10 orthologous groups of one pathway present.

- ThrA, Homoserine dehydrogenase (COG0460; EC 1.1.1.3): G3M56_RS10640 (WP_164362135.1, 435 aa)
- MetC, Cystathionine gamma-synthase (COG0626; EC 2.5.1.48): G3M56_RS08660 (WP_164363485.1, 394 aa), G3M56_RS08665 (WP_164363483.1, 501 aa)
- MET2, Homoserine O-acetyltransferase (COG2021; EC 2.3.1.31): G3M56_RS02560 (WP_164363029.1, 408 aa)
- MET17, O-acetylhomoserine sulfhydrylase (COG2873; EC 2.5.1.49): G3M56_RS00605 (WP_164364975.1, 429 aa)
- MetH1, Methionine synthase I (cobalamin-dependent), methyltransferase domain (COG0646; EC 2.1.1.13): G3M56_RS03590 (WP_164365012.1, 1285 aa)
- MetH2, Methionine synthase I, cobalamin-binding domain (COG1410; EC 2.1.1.13): G3M56_RS03590 (WP_164365012.1, 1285 aa)
- MetK, S-adenosylmethionine synthetase (COG0192; EC 2.5.1.6): G3M56_RS04720 (WP_164365567.1, 401 aa)
Not found in this genome: MetA (COG1897), MetE (COG0620), MetK2 (COG1812)

Pathway or system: Methionine biosynthesis.
